Organism: Botrytis galanthina. Proteins placed by automatic annotation (unreviewed entries).

Member: molybdopterin-synthase adenylyltransferase (EC 2.7.7.80); molybdopterin synthase sulfurtransferase (EC 2.8.1.11). Genes: uba4 (BGAL_0010g00590, A0A4S8RKL0)
  [molybdopterin-synthase sulfur-carrier protein]-C-terminal Gly-Gly + ATP + H(+) = [molybdopterin-synthase sulfur-carrier protein]-C-terminal Gly-Gly-AMP + diphosphate [RHEA:43616]
  [molybdopterin-synthase sulfur-carrier protein]-C-terminal Gly-Gly-AMP + S-sulfanyl-L-cysteinyl-[cysteine desulfurase] + AH2 = [molybdopterin-synthase sulfur-carrier protein]-C-terminal-Gly-aminoethanethioate + L-cysteinyl-[cysteine desulfurase] + A + AMP + 2 H(+) [RHEA:48612]
Member: tRNA carboxymethyluridine synthase (EC 2.3.1.311). Genes: BGAL_0031g00390 (A0A4S8RCN7)
  uridine(34) in tRNA + acetyl-CoA + S-adenosyl-L-methionine + H2O = 5-(carboxymethyl)uridine(34) in tRNA + 5'-deoxyadenosine + L-methionine + CoA + 2 H(+) [RHEA:61020]
Other members. Genes: BGAL_0513g00040 (A0A4S8QK48), BGAL_0451g00020 (A0A4S8QL99), NCS6 (BGAL_0395g00080, A0A4S8QMS5), BGAL_0248g00020 (A0A4S8QVH7), URM1 (BGAL_0146g00010, A0A4S8R358), BGAL_0025g00250 (A0A4S8RDA6), NCS2 (BGAL_0047g00320, A0A4S8RG83), BGAL_0146g00020 (A0A4V4HUS6)

Pathway: 5-methoxycarbonylmethyl-2-thiouridine-tRNA biosynthesis (trna modification) in Botrytis galanthina.
